One subsystem of AGORA2 Bacillus cereus FORC 005, a genome-scale metabolic model of Bacillus cereus FORC 005, version 2.01: 13 reactions and 16 genes.

1. Acetyl Coenzyme A C-Acetyltransferase, EC 2.3.1.9
   2 Acetyl-CoA <=> Acetoacetyl-CoA + CoA  (cytosol)
   Genes: Bacillus_cereus_FORC_005__.RAST.CDS.5287 or (Bacillus_cereus_FORC_005__.RAST.CDS.4968 or Bacillus_cereus_FORC_005__.RAST.CDS.3590 or Bacillus_cereus_FORC_005__.RAST.CDS.3994) or (Bacillus_cereus_FORC_005__.RAST.CDS.4968 or Bacillus_cereus_FORC_005__.RAST.CDS.3590 or Bacillus_cereus_FORC_005__.RAST.CDS.3994)

2. anthranilate synthase, EC 4.1.3.27
   chorismate + L-glutamine => anthranilate + L-glutamate + H+ + Pyruvate  (cytosol)
   Genes: Bacillus_cereus_FORC_005__.RAST.CDS.1167 and Bacillus_cereus_FORC_005__.RAST.CDS.1168

3. anthranilate phosphoribosyltransferase, EC 2.4.2.18
   anthranilate + 5-Phospho-alpha-D-ribose 1-diphosphate => Diphosphate + N-(5-Phospho-D-ribosyl)anthranilate  (cytosol)
   Genes: Bacillus_cereus_FORC_005__.RAST.CDS.1169

4. phosphoribosylanthranilate isomerase, EC 5.3.1.24
   N-(5-Phospho-D-ribosyl)anthranilate <=> 1-(2-Carboxyphenylamino)-1-deoxy-D-ribulose 5-phosphate  (cytosol)
   Genes: Bacillus_cereus_FORC_005__.RAST.CDS.1171

5. indole-3-glycerol-phosphate synthase, EC 4.1.1.48
   1-(2-Carboxyphenylamino)-1-deoxy-D-ribulose 5-phosphate + H+ => C-(3-Indolyl)-glycerol 3-phosphate + CO2 + H2O  (cytosol)
   Genes: Bacillus_cereus_FORC_005__.RAST.CDS.1170

6. tryptophan synthase (indoleglycerol phosphate), EC 4.2.1.20
   C-(3-Indolyl)-glycerol 3-phosphate + L-serine => Glyceraldehyde 3-phosphate + H2O + L-tryptophan  (cytosol)
   Genes: Bacillus_cereus_FORC_005__.RAST.CDS.1173 and Bacillus_cereus_FORC_005__.RAST.CDS.1172

7. (1S,2R)-1-C-(indol-3-yl)glycerol 3-phosphate, EC 4.2.1.20
   C-(3-Indolyl)-glycerol 3-phosphate <=> Glyceraldehyde 3-phosphate + Indole  (cytosol)
   Genes: Bacillus_cereus_FORC_005__.RAST.CDS.1172 and Bacillus_cereus_FORC_005__.RAST.CDS.1173

8. tryptophan synthase (indole), EC 4.2.1.122, 4.2.1.20
   Indole + L-serine => H2O + L-tryptophan  (cytosol)
   Genes: Bacillus_cereus_FORC_005__.RAST.CDS.1172 and Bacillus_cereus_FORC_005__.RAST.CDS.1173

9. Tryptophan 2-monooxygenase, EC 1.13.12.3
   O2 + L-tryptophan => CO2 + H2O + Indole-3-acetamide  (cytosol)
   Genes: Bacillus_cereus_FORC_005__.RAST.CDS.1877 or Bacillus_cereus_FORC_005__.RAST.CDS.1971

10. L-Tryptophan:Oxygen 2, 3-Oxidoreductase (Decyclizing), EC 1.13.11.11, 1.13.11.52
   O2 + L-tryptophan => N-formyl-L-kynurenine  (cytosol)
   Genes: Bacillus_cereus_FORC_005__.RAST.CDS.2726

11. N-Formyl-L-Kynurenine Amidohydrolase, EC 3.5.1.9
   N-formyl-L-kynurenine + H2O => L-kynurenine + Formate + H+  (cytosol)
   Genes: Bacillus_cereus_FORC_005__.RAST.CDS.2727

12. anthranilate synthase 2, EC 4.1.3.27
   chorismate + Ammonium => anthranilate + H2O + H+ + Pyruvate  (cytosol)
   Genes: Bacillus_cereus_FORC_005__.RAST.CDS.1167 and Bacillus_cereus_FORC_005__.RAST.CDS.1168

13. 3-Hydroxy-L-Kynurenine Hydrolase, EC 3.7.1.3
   H2O + 3-hydroxy-L-kynurenine => 3-hydroxyanthranilate + L-alanine  (cytosol)
   Genes: Bacillus_cereus_FORC_005__.RAST.CDS.2728

Subsystem: Tryptophan metabolism